Organism: Rattus norvegicus

Inferred computationally, by protein orthology, from the curated human pathway; names of forms and residue numbers follow that pathway's proteins.

Steps, following the curated links (steps without a link are placed after those that make their inputs):

Reaction 1: CD22 binds B-cell receptor
Equation: Antigen:p-BCR + CD22 -> CD22:Antigen:p-BCR
Location: plasma membrane
Where:
  Antigen:p-BCR = complex of Antigen, p-BCR
  p-BCR = complex of phospho-Cd79b, phospho-Cd79a, IgM or IgD
  phospho-Cd79b: with O4'-phospho-L-tyrosine at 196, O4'-phospho-L-tyrosine at 207
  phospho-Cd79a: with O4'-phospho-L-tyrosine at 188, O4'-phospho-L-tyrosine at 199
  IgM or IgD = any of IgM, IgD
  IgM = complex of 2 IgM Heavy Chain, 2 Ig Antibody Light Chain
  IgM Heavy Chain = complex of Ig Heavy Chain V Region, Ghost homologue of IGHM
  Ig Heavy Chain V Region = any of Homologues of Ig heavy chain V-I region EU, Homologues of Ig heavy chain V-I region HG3, Homologues of Ig heavy chain V-II region ARH-77, M0RBD5, Homologues of Ig heavy chain V-II region NEWM, Homologues of Ig heavy chain V-II region OU, Homologues of Ig heavy chain V-III region BRO, Homologues of Ig heavy chain V-III region DOB, Homologues of IgH heavy chain V-III region VH26 precursor
  Homologues of Ig heavy chain V-I region EU = any of A0A8I5Y4D3, A0A8I5Y817, A0A8I5Y846, A0A8I5YB87, Ighl12, ENSRNOG00000064886 (Ighl12), ENSRNOG00000063549 (Ighv-ps3), A0A8I6A6W7, ENSRNOG00000062685, ENSRNOG00000062820, A0A8I6ADW6, ENSRNOG00000070415, A0A8I6AHX6, A0A8I6AI27, A0A8I6AIU4, A0A8I6AJQ0, ENSRNOG00000063713 homologue A0A8I6AKH5, A0A8I6ANR9, ENSRNOG00000064490 (LOC120093169), A0A8I6AUX9, A0A8I6G2R9, A0A8I6GB19, A0A8I6GB78, A0A8I6GB90, D3ZC54, D3ZCD6, D3ZWD9, F1LYM5, M0R692, M0RE02
  Homologues of Ig heavy chain V-I region HG3 = any of Ig heavy chain V-I region HG3 homologue A0A8I5Y4D3, Ig heavy chain V-I region HG3 homologue A0A8I5Y817, Ig heavy chain V-I region HG3 homologue A0A8I5Y846, Ig heavy chain V-I region HG3 homologue A0A8I5YB87, Ighl12, ENSRNOG00000064886 (Ighl12), ENSRNOG00000063549 (Ighv-ps3), Ig heavy chain V-I region HG3 homologue A0A8I6A6W7, ENSRNOG00000062685, ENSRNOG00000062820, Ig heavy chain V-I region HG3 homologue A0A8I6ADW6, ENSRNOG00000070415, Ig heavy chain V-I region HG3 homologue A0A8I6AHX6, Ig heavy chain V-I region HG3 homologue A0A8I6AI27, Ig heavy chain V-I region HG3 homologue A0A8I6AIU4, Ig heavy chain V-I region HG3 homologue A0A8I6AJQ0, ENSRNOG00000063713 homologue A0A8I6AKH5, Ig heavy chain V-I region HG3 homologue A0A8I6ANR9, ENSRNOG00000064490 (LOC120093169), Ig heavy chain V-I region HG3 homologue A0A8I6AUX9, Ig heavy chain V-I region HG3 homologue A0A8I6G2R9, Ig heavy chain V-I region HG3 homologue A0A8I6GB19, Ig heavy chain V-I region HG3 homologue A0A8I6GB78, Ig heavy chain V-I region HG3 homologue A0A8I6GB90, Ig heavy chain V-I region HG3 homologue D3ZC54, Ig heavy chain V-I region HG3 homologue D3ZCD6, Ig heavy chain V-I region HG3 homologue D3ZWD9, Ig heavy chain V-I region HG3 homologue F1LYM5, Ig heavy chain V-I region HG3 homologue M0R692, Ig heavy chain V-I region HG3 homologue M0RE02
  Homologues of Ig heavy chain V-II region ARH-77 = any of ENSRNOG00000069940, ENSRNOG00000063341, AABR07065781.1, AABR07065812.2
  Homologues of Ig heavy chain V-II region NEWM = any of ENSRNOG00000069940, ENSRNOG00000063341, AABR07065781.1, AABR07065812.2
  Homologues of Ig heavy chain V-II region OU = any of AABR07065813.1, A0A0G2K980, ENSRNOG00000066926, ENSRNOG00000065191 (Ighl4), ENSRNOG00000065690, ENSRNOG00000067643, ENSRNOG00000070832 homologue A0A8I6GE36, D3ZMY4, M0RBD5
  Homologues of Ig heavy chain V-III region BRO = any of ENSRNOG00000063707 homologue A0A8I5Y662, ENSRNOG00000064481 homologue A0A8I5Y9S1, ENSRNOG00000067603 homologue A0A8I6A6C3, ENSRNOG00000062915 homologue A0A8I6A938, A0A8I6AD89, A0A8I6AEB7, ENSRNOG00000063148 homologue A0A8I6AEV5, ENSRNOG00000066971 homologue A0A8I6AH36, ENSRNOG00000062682 homologue A0A8I6AKK2, A0A8I6AM09, A0A8I6AP25, ENSRNOG00000062976 homologue F1LYU3
  Homologues of Ig heavy chain V-III region DOB = any of A0A8I6A583, A0A8I6A8M8, A0A8I6ALW9, ENSRNOG00000067897 homologue A0A8I6GIW0, ENSRNOG00000065283 homologue M0R7Q2, M0RCL7
  Homologues of IgH heavy chain V-III region VH26 precursor = any of ENSRNOG00000063707 homologue A0A8I5Y662, ENSRNOG00000064481 homologue A0A8I5Y9S1, ENSRNOG00000067603 homologue A0A8I6A6C3, ENSRNOG00000062915 homologue A0A8I6A938, IgH  heavy chain V-III region VH26 precursor homologue A0A8I6AD89, IgH  heavy chain V-III region VH26 precursor homologue A0A8I6AEB7, ENSRNOG00000063148 homologue A0A8I6AEV5, ENSRNOG00000066971 homologue A0A8I6AH36, ENSRNOG00000062682 homologue A0A8I6AKK2, IgH  heavy chain V-III region VH26 precursor homologue A0A8I6AM09, IgH  heavy chain V-III region VH26 precursor homologue A0A8I6AP25, ENSRNOG00000062976 homologue F1LYU3
  Ig Antibody Light Chain = any of Immunoglobulin Kappa Light Chain, Immunoglobulin Lambda Light Chain
  Immunoglobulin Kappa Light Chain = complex of Homologues of IGKC, Ig Kappa Light Chain V Region
  Homologues of IGKC = any of Iglc1(1-107), Igll1(1-107)
  Ig Kappa Light Chain V Region = any of ENSRNOG00000064041, Homologues of Ig kappa chain V-I region AG, Homologues of Ig kappa chain V-I region BAN, A0A8I5ZQ09, Ig kappa chain V-I region Daudi homologue A0A8I5ZQ09, ENSRNOG00000064085, ENSRNOG00000070159, Ig kappa chain V-II region RPMI 6410 homologue A0A8I6AJ98, Igkvl13, IGKV4-1(21-?) homologue A0A8I6G8Z3, Homologues of IGKC, Homologues of IGKVA18(21-?), Homologues of IGKV2D-30
  Homologues of Ig kappa chain V-I region AG = any of ENSRNOG00000069193 homologue A0A8I5ZN60, A0A8I6AA60
  Homologues of Ig kappa chain V-I region BAN = any of ENSRNOG00000066904 homologue A0A8I5Y735, A0A8I5Y7P7, A0A8I5ZMM5, ENSRNOG00000069193 homologue A0A8I5ZN60, A0A8I5ZNF0, A0A8I6A2E5, A0A8I6AA60, A0A8I6ACJ3, A0A8I6AFL1, ENSRNOG00000066072 (LOC108349283), A0A8I6AHX0, A0A8I6ANN1, ENSRNOG00000070810, D3ZPL2
  Homologues of IGKVA18(21-?) = any of ENSRNOG00000066406 homologue A0A8I6AI41, ENSRNOG00000070812 homologue A0A8I6GHG7
  Homologues of IGKV2D-30 = any of A0A0G2JY98, A0A0G2K9Z5, A0A8I5Y9R1, A0A8I5ZTK7, ENSRNOG00000070192, ENSRNOG00000068499, ENSRNOG00000067679, A0A8I6AJ98, IGKV2D-30, ENSRNOG00000065564 homologue D3ZE08, IGKV2D-30 homologue F1LYF1, ENSRNOG00000066431 homologue M0RDZ5
  Immunoglobulin Lambda Light Chain = complex of Homologues of IGLC2, Ig Lambda Light Chain V Region
  Homologues of IGLC2 = any of Iglc1(1-106), Igll1(1-106)
  Ig Lambda Light Chain V Region = any of Homologues of Ig lambda chain V-IV region Bau, A0A8I6G5H1, A0A8I6A9W1
  Homologues of Ig lambda chain V-IV region Bau = any of AABR07034736.1 homologue A0A0G2JZS9, A0A8I5ZWR1, A0A8I6AAX0, A0A8I6B265, A0A8I6G5H1
  IgD = complex of 2 IgD Heavy Chain, 2 Ig Antibody Light Chain
  IgD Heavy Chain = complex of Ig Heavy Chain V Region, Ghost homologue of IGHD
  CD22:Antigen:p-BCR = complex of Antigen:p-BCR, CD22
Evidence (PubMed): 7561031, 8475064, 11713294, 11807774, 16369536, 7945784, 9480991, 7706301, 11994425, 23722906, 15240561
Leads to: step 2

Reaction 2: LYN phosphorylates CD22
Equation: 3 ATP [cytosol] + CD22:Antigen:p-BCR [plasma membrane] -> p-Y762,807,822-CD22:Antigen:p-BCR [plasma membrane] + 3 ADP [cytosol]
Enzyme or catalyst: MyrG2-PalmC3-LYN (Lyn) [plasma membrane], protein tyrosine kinase activity (EC 2.7.10.2)
Where:
  p-Y762,807,822-CD22:Antigen:p-BCR = complex of Antigen:p-BCR, phospho-Cd22
  phospho-Cd22: with O4'-phospho-L-tyrosine at 762, O4'-phospho-L-tyrosine at 807, O4'-phospho-L-tyrosine at 822
  MyrG2-PalmC3-LYN (Lyn): with N-myristoylglycine at 2, S-palmitoyl-L-cysteine at 3
Evidence (PubMed): 9547345, 9480991, 9601638, 15364057
Leads to: step 3

Reaction 3: SHP1 binds p-CD22
Equation: PTPN6 [cytosol] + p-Y762,807,822-CD22:Antigen:p-BCR [plasma membrane] -> PTPN6:p-Y762,807,822-CD22:Antigen:p-BCR [plasma membrane]
Where:
  PTPN6:p-Y762,807,822-CD22:Antigen:p-BCR = complex of PTPN6, p-Y762,807,822-CD22:Antigen:p-BCR
Evidence (PubMed): 10453649, 11356834, 23836650, 9890995, 11551923, 16497829, 7618087

Reaction 4: CD22 binds itself to form homo-oligomers
Equation: 3 NAc-CD22 -> NAc-CD22 homo-oligomer
Location: plasma membrane
Where:
  NAc-CD22: with N-acetylneuraminylated at 65
Evidence (PubMed): 7561031, 16408005, 11994425

Genes (108): A0A0G2JY98, A0A0G2JZS9, A0A0G2K980, A0A0G2K9Z5, A0A8I5Y4D3, A0A8I5Y662, A0A8I5Y735, A0A8I5Y7P7, A0A8I5Y817, A0A8I5Y846, A0A8I5Y9R1, A0A8I5Y9S1, A0A8I5YB87, A0A8I5ZMM5, A0A8I5ZN60, A0A8I5ZNF0, A0A8I5ZQ09, A0A8I5ZTK7, A0A8I5ZWR1, A0A8I6A2E5, A0A8I6A583, A0A8I6A6C3, A0A8I6A6W7, A0A8I6A8M8, A0A8I6A938, A0A8I6A9W1, A0A8I6AA60, A0A8I6AAX0, A0A8I6ACJ3, A0A8I6AD89, A0A8I6ADW6, A0A8I6AEB7, A0A8I6AEV5, A0A8I6AFL1, A0A8I6AH36, A0A8I6AHX0, A0A8I6AHX6, A0A8I6AI27, A0A8I6AI41, A0A8I6AIU4, A0A8I6AJ98, A0A8I6AJF8, A0A8I6AJQ0, A0A8I6AKH5, A0A8I6AKK2, A0A8I6ALW9, A0A8I6AM09, A0A8I6ANN1, A0A8I6ANR9, A0A8I6AP25, A0A8I6AUX9, A0A8I6B265, A0A8I6G2R9, A0A8I6G5H1, A0A8I6G8Z3, A0A8I6GB19, A0A8I6GB78, A0A8I6GB90, A0A8I6GC23, A0A8I6GE36, A0A8I6GHG7, A0A8I6GIW0, AABR07065781.1, AABR07065812.2, AABR07065813.1, Cd22, Cd79a, Cd79b, D3ZC54, D3ZCD6, D3ZE08, D3ZMY4, D3ZPL2, D3ZWD9, ENSRNOG00000062685, ENSRNOG00000062820, ENSRNOG00000063341, ENSRNOG00000064041, ENSRNOG00000064085, ENSRNOG00000065690, ENSRNOG00000066926, ENSRNOG00000067643, ENSRNOG00000067679, ENSRNOG00000068499, ENSRNOG00000069940, ENSRNOG00000070159, ENSRNOG00000070192, ENSRNOG00000070415, ENSRNOG00000070810, F1LYF1, F1LYM5, F1LYU3, Ighl12, Ighl4, Ighv-ps3, Igkvl13, Iglc1, Igll1, LOC108349283, LOC120093169, Lyn, M0R692, M0R7Q2, M0RBD5, M0RCL7, M0RDZ5, M0RE02, Ptpn6

Name of the pathway: CD22 mediated BCR regulation
Reactome R-RNO-5690714

Parent pathway: B Cell Activation

Evidence (PubMed): 15378059, 15133509, 22566885, 9175829, 7706299, 8463235, 8463234